Organism: Glycine max
Source: PlantRegMap
Method: promoter scan with the factor's binding motif, no further support

Genes with the motif in their promoter (567):
Glyma.13G043600, Glyma.20G044700, Glyma.19G107200, Glyma.02G148400, Glyma.09G062100, Glyma.01G059100, Glyma.03G150700, Glyma.06G159300, Glyma.06G066100, Glyma.20G243800, Glyma.07G260600, Glyma.11G216900, Glyma.06G063300, Glyma.14G126100, Glyma.06G289200, Glyma.11G172100, Glyma.02G155300, Glyma.09G018300, Glyma.17G028900, Glyma.01G044100, Glyma.09G237100, Glyma.08G307800, Glyma.10G122800, Glyma.07G260400, Glyma.07G011900,
Glyma.08G059800, Glyma.05G115600, Glyma.14G139100, Glyma.11G074000, Glyma.18G190900, Glyma.18G002000, Glyma.11G148900, Glyma.08G230400, Glyma.18G012400, Glyma.03G008700, Glyma.20G154300, Glyma.14G000800, Glyma.05G042200, Glyma.10G264400, Glyma.19G117800, Glyma.07G157600, Glyma.09G069900, Glyma.08G352300, Glyma.19G080500, Glyma.07G027900, Glyma.10G050300, Glyma.08G364400, Glyma.03G168000, Glyma.02G130400, Glyma.18G256600,
Glyma.01G199700, Glyma.18G041900, Glyma.08G352200, Glyma.12G049700, Glyma.16G017900, Glyma.16G155200, Glyma.01G001000, Glyma.20G170400, Glyma.04G243000, Glyma.17G013400, Glyma.08G326400, Glyma.05G184600, Glyma.18G271500, Glyma.04G179200, Glyma.02G057400, Glyma.17G206100, Glyma.13G117900, Glyma.10G174600, Glyma.07G203900, Glyma.10G172600, Glyma.09G090200, Glyma.07G174900, Glyma.19G118700, Glyma.06G261200, Glyma.20G126100,
Glyma.16G027000, Glyma.05G047900, Glyma.11G175500, Glyma.05G096300, Glyma.10G169300, Glyma.18G046600, Glyma.13G248400, Glyma.04G231900, Glyma.07G155600, Glyma.16G040600, Glyma.14G204400, Glyma.06G256700, Glyma.07G052700, Glyma.02G111000, Glyma.03G053600, Glyma.06G163000, Glyma.10G091000, Glyma.09G173900, Glyma.01G065300, Glyma.04G213900, Glyma.10G269800, Glyma.16G033700, Glyma.05G007800, Glyma.20G193500, Glyma.20G043400,
Glyma.01G150200, Glyma.18G109900, Glyma.13G283800, Glyma.08G234500, Glyma.02G152900, Glyma.17G093100, Glyma.03G231000, Glyma.16G210200, Glyma.13G049100, Glyma.08G092700, Glyma.10G067500, Glyma.19G238400, Glyma.16G144400, Glyma.19G229400, Glyma.10G070500, Glyma.16G095800, Glyma.16G177900, Glyma.08G301500, Glyma.13G095400, Glyma.08G064200, Glyma.11G017600, Glyma.07G189400, Glyma.04G146900, Glyma.09G250900, Glyma.13G339300,
Glyma.07G255300, Glyma.10G234700, Glyma.08G119200, Glyma.07G083400, Glyma.06G309800, Glyma.08G126600, Glyma.15G086500, Glyma.07G260500, Glyma.07G004700, Glyma.20G062500, Glyma.08G177500, Glyma.17G070100, Glyma.06G173600, Glyma.19G247200, Glyma.12G171100, Glyma.16G072600, Glyma.05G134800, Glyma.12G102400, Glyma.14G086500, Glyma.06G055900, Glyma.08G359900, Glyma.08G367100, Glyma.09G075200, Glyma.07G193800, Glyma.13G118000,
Glyma.10G230500, Glyma.01G036300, Glyma.03G203400, Glyma.05G226500, Glyma.18G180600, Glyma.06G043200, Glyma.17G007000, Glyma.17G196000, Glyma.16G211200, Glyma.10G073500, Glyma.17G103500, Glyma.05G129300, Glyma.10G046900, Glyma.19G238700, Glyma.18G212000, Glyma.18G191600, Glyma.14G018800, Glyma.05G033500, Glyma.05G052400, Glyma.13G130300, Glyma.15G052600, Glyma.20G159600, Glyma.08G002000, Glyma.11G185900, Glyma.07G037100,
Glyma.19G215400, Glyma.16G171300, Glyma.14G082100, Glyma.12G105700, Glyma.08G039800, Glyma.07G213200, Glyma.05G089200, Glyma.13G126100, Glyma.18G090700, Glyma.02G311900, Glyma.06G127300, Glyma.07G098100, Glyma.16G177500, Glyma.09G014000, Glyma.10G252700, Glyma.16G007900, Glyma.06G122800, Glyma.01G013800, Glyma.04G017200, Glyma.20G097600, Glyma.16G060700, Glyma.05G096600, Glyma.07G262400, Glyma.18G267500, Glyma.19G212800,
Glyma.01G033000, Glyma.20G051600, Glyma.07G043700, Glyma.02G233900, Glyma.10G121800, Glyma.02G177800, Glyma.02G204800, Glyma.07G177600, Glyma.07G173600, Glyma.19G259200, Glyma.08G198600, Glyma.03G218600, Glyma.04G195300, Glyma.04G160800, Glyma.19G037800, Glyma.08G234400, Glyma.08G313800, Glyma.19G131700, Glyma.06G117400, Glyma.06G228600, Glyma.10G135100, Glyma.05G051500, Glyma.05G167000, Glyma.19G163100, Glyma.12G082000,
Glyma.06G122300, Glyma.20G231500, Glyma.05G246200, Glyma.15G176100, Glyma.08G352100, Glyma.09G254800, Glyma.18G062200, Glyma.12G072200, Glyma.02G117300, Glyma.13G272400, Glyma.14G095300, Glyma.16G050600, Glyma.05G120100, Glyma.07G093000, Glyma.02G252300, Glyma.19G100100, Glyma.02G231900, Glyma.15G185300, Glyma.09G161200, Glyma.15G226200, Glyma.07G249500, Glyma.01G084200, Glyma.10G025600, Glyma.19G150600, Glyma.06G288200,
Glyma.02G095900, Glyma.19G073600, Glyma.01G132100, Glyma.08G090000, Glyma.17G155300, Glyma.06G103400, Glyma.02G134000, Glyma.15G124900, Glyma.13G305800, Glyma.14G198400, Glyma.09G129600, Glyma.19G010600, Glyma.15G003200, Glyma.11G204900, Glyma.18G061900, Glyma.16G212600, Glyma.16G018800, Glyma.04G021900, Glyma.03G220900, Glyma.13G139800, Glyma.11G230300, Glyma.11G028500, Glyma.18G144700, Glyma.09G073300, Glyma.03G260500,
Glyma.04G111200, Glyma.14G026700, Glyma.18G039700, Glyma.06G188900, Glyma.16G092800, Glyma.06G169200, Glyma.11G002700, Glyma.04G003400, Glyma.05G087600, Glyma.08G142600, Glyma.01G200200, Glyma.01G180900, Glyma.16G167800, Glyma.16G081800, Glyma.13G331000, Glyma.04G108900, Glyma.17G137500, Glyma.02G186100, Glyma.20G028200, Glyma.03G218200, Glyma.07G178700, Glyma.16G109900, Glyma.18G219700, Glyma.08G348300, Glyma.20G236700,
Glyma.10G084400, Glyma.18G047000, Glyma.05G215900, Glyma.17G088100, Glyma.08G014800, Glyma.18G061600, Glyma.05G051400, Glyma.11G035000, Glyma.08G264700, Glyma.02G168000, Glyma.19G153300, Glyma.03G251300, Glyma.20G022800, Glyma.13G092400, Glyma.12G066600, Glyma.17G145300, Glyma.07G089800, Glyma.02G296000, Glyma.06G307600, Glyma.06G309700, Glyma.01G189200, Glyma.11G173600, Glyma.19G053500, Glyma.18G052300, Glyma.10G020000,
Glyma.09G107900, Glyma.02G156300, Glyma.13G203800, Glyma.07G212800, Glyma.13G049500, Glyma.U024400, Glyma.06G166700, Glyma.06G200300, Glyma.18G155000, Glyma.06G005500, Glyma.03G224300, Glyma.06G146600, Glyma.05G146600, Glyma.09G239600, Glyma.15G227400, Glyma.17G123400, Glyma.20G153700, Glyma.19G158700, Glyma.03G025400, Glyma.02G256900, Glyma.09G126700, Glyma.20G155900, Glyma.06G215000, Glyma.18G260400, Glyma.07G066300,
Glyma.04G198700, Glyma.14G150100, Glyma.13G073900, Glyma.11G217100, Glyma.08G123300, Glyma.01G217500, Glyma.04G131600, Glyma.01G208400, Glyma.05G168200, Glyma.01G091400, Glyma.15G247900, Glyma.09G260600, Glyma.09G150100, Glyma.02G219700, Glyma.12G026500, Glyma.20G162900, Glyma.19G169200, Glyma.03G063400, Glyma.07G076200, Glyma.20G241600, Glyma.11G109500, Glyma.16G149200, Glyma.03G162000, Glyma.11G035200, Glyma.03G204500,
Glyma.01G144100, Glyma.04G138600, Glyma.14G121200, Glyma.14G122700, Glyma.02G163600, Glyma.16G033600, Glyma.17G054600, Glyma.07G213500, Glyma.11G142800, Glyma.11G209100, Glyma.07G050100, Glyma.18G130300, Glyma.19G014300, Glyma.06G053800, Glyma.15G138100, Glyma.13G185600, Glyma.04G083200, Glyma.13G223100, Glyma.U026900, Glyma.03G192600, Glyma.20G164600, Glyma.14G159200, Glyma.08G049100, Glyma.12G176900, Glyma.17G038000,
Glyma.11G149500, Glyma.09G061600, Glyma.19G090200, Glyma.05G144900, Glyma.12G175800, Glyma.06G061500, Glyma.17G118400, Glyma.19G216400, Glyma.01G129000, Glyma.08G084000, Glyma.20G021900, Glyma.18G174800, Glyma.18G016700, Glyma.04G147200, Glyma.05G014700, Glyma.12G040900, Glyma.05G208100, Glyma.13G149100, Glyma.11G094900, Glyma.17G174700, Glyma.13G072200, Glyma.12G004100, Glyma.04G214300, Glyma.07G220300, Glyma.19G076700,
Glyma.06G082700, Glyma.10G128100, Glyma.09G056500, Glyma.17G124900, Glyma.01G163600, Glyma.15G113900, Glyma.09G165700, Glyma.12G032400, Glyma.03G003200, Glyma.20G054500, Glyma.01G213400, Glyma.09G209500, Glyma.16G212100, Glyma.07G065400, Glyma.07G140100, Glyma.10G231100, Glyma.15G039200, Glyma.11G053000, Glyma.02G103800, Glyma.14G082200, Glyma.07G142400, Glyma.17G180300, Glyma.20G116400, Glyma.20G011000, Glyma.10G297500,
Glyma.07G076400, Glyma.19G101400, Glyma.01G098300, Glyma.14G165500, Glyma.15G086700, Glyma.02G288300, Glyma.20G225400, Glyma.20G061900, Glyma.12G075200, Glyma.04G074500, Glyma.19G194600, Glyma.03G007400, Glyma.14G063400, Glyma.15G113800, Glyma.11G225600, Glyma.02G067500, Glyma.03G186400, Glyma.06G019500, Glyma.14G108300, Glyma.13G206900, Glyma.06G317300, Glyma.06G304100, Glyma.09G030800, Glyma.03G172600, Glyma.08G320100,
Glyma.08G119000, Glyma.07G224900, Glyma.13G357600, Glyma.13G340500, Glyma.19G239000, Glyma.18G298300, Glyma.07G141300, Glyma.06G208800, Glyma.19G100700, Glyma.14G115100, Glyma.02G019500, Glyma.08G358000, Glyma.20G189600, Glyma.11G122400, Glyma.04G185100, Glyma.06G300600, Glyma.20G128100, Glyma.08G066300, Glyma.15G086800, Glyma.05G014900, Glyma.18G111700, Glyma.06G022700, Glyma.08G132100, Glyma.13G132600, Glyma.05G178400,
Glyma.01G115300, Glyma.13G053900, Glyma.17G038500, Glyma.18G257900, Glyma.12G111600, Glyma.18G056700, Glyma.02G092500, Glyma.19G247100, Glyma.01G176800, Glyma.10G082700, Glyma.19G175200, Glyma.07G269900, Glyma.14G077800, Glyma.07G036000, Glyma.08G325000, Glyma.13G365400, Glyma.06G013700, Glyma.18G152600, Glyma.20G155000, Glyma.15G104800, Glyma.17G008400, Glyma.18G027800, Glyma.01G074800, Glyma.19G151600, Glyma.07G079900,
Glyma.06G231000, Glyma.13G105800, Glyma.09G040800, Glyma.13G139100, Glyma.03G154600, Glyma.17G144600, Glyma.09G077500, Glyma.04G060100, Glyma.19G162100, Glyma.14G008600, Glyma.03G232400, Glyma.12G007500, Glyma.01G141100, Glyma.06G141600, Glyma.02G018500, Glyma.07G094900, Glyma.03G003300, Glyma.08G275600, Glyma.08G117400, Glyma.04G234700, Glyma.01G177900, Glyma.12G080200, Glyma.01G178100, Glyma.14G104900, Glyma.09G179800,
Glyma.05G231600, Glyma.10G003600, Glyma.18G173100, Glyma.05G216300, Glyma.15G214700, Glyma.11G006700, Glyma.04G141200, Glyma.01G167100, Glyma.07G044100, Glyma.U025500, Glyma.15G177900, Glyma.05G116300, Glyma.05G125200, Glyma.15G164900, Glyma.12G210400, Glyma.04G211400, Glyma.01G026300

Regulon: Glyma.08G118200 targets
